Protein biosynthesis > organelle machinery > mitochondrial ribosome biogenesis > large ribosomal subunit proteome > component bL12m
Chenopodium quinoa, MapMan bin assignment (MapMan store resource 546)

Identifier: 17.6.1.2.10
Parent bin: Protein biosynthesis > organelle machinery > mitochondrial ribosome biogenesis > large ribosomal subunit proteome

Genes assigned to this bin (6):
aur62030957-ra, aur62001367-ra, aur62022672-ra, aur62004556-ra, aur62025583-ra, aur62008204-ra
